Isomerases: intramolecular oxidoreductases (EC 5.3) in the metabolic network rhea_CAMJE of Campylobacter jejuni subsp. jejuni serotype O:2 (strain ATCC 700819 / NCTC 11168)

- phosphoribosylanthranilate isomerase: 1-(2-carboxyphenylamino)-1-deoxy-D-ribulose 5-phosphate <=> N-(5-phospho-beta-D-ribosyl)anthranilate [generic compartment 1]. Genes: trpF. EC 5.3.1.24
- 1-(5-phosphoribosyl)-5-[(5-phosphoribosylamino)methylideneamino]imidazole-4-carboxamide isomerase: 1-(5-phospho-beta-D-ribosyl)-5-[(5-phospho-beta-D-ribosylamino)methylideneamino]imidazole-4-carboxamide <=> 5-[(5-phospho-1-deoxy-D-ribulos-1-ylimino)methylamino]-1-(5-phospho-beta-D-ribosyl)imidazole-4-carboxamide [generic compartment 1]. Genes: hisA. EC 5.3.1.16
- D-sedoheptulose-7-phosphate isomerase: D-glycero-alpha-D-manno-heptose 7-phosphate + D-glycero-beta-D-manno-heptose 7-phosphate <=> 2 D-sedoheptulose 7-phosphate [generic compartment 1]. Genes: gmhA or gmhA2. EC 5.3.1.28
- glucose-6-phosphate isomerase: alpha-D-glucose 6-phosphate <=> beta-D-fructose 6-phosphate [generic compartment 1]. Genes: pgi. EC 5.3.1.9
- triose-phosphate isomerase: D-glyceraldehyde 3-phosphate <=> dihydroxyacetone phosphate [generic compartment 1]. Genes: tpiA. EC 5.3.1.1
